# Amino sugar and nucleotide sugar metabolism - Burkholderia arboris
KEGG pathway bari00520
Organism: Burkholderia arboris (Prokaryotes > Bacteria > Betaproteobacteria > Burkholderia)
Projected from a reference pathway through KEGG orthologs, so not all of it need apply to this organism.
Class: Metabolism > Glycan biosynthesis and metabolism

## UDP-MurNAc biosynthesis, Fru-6P => UDP-MurNAc (module M00995, complete in this genome)
Step 1: D-Fructose 6-phosphate => D-Glucosamine 6-phosphate. L-Glutamine + D-Fructose 6-phosphate <=> L-Glutamate + D-Glucosamine 6-phosphate (R00768, EC 2.6.1.16). Catalysed by glutamine---fructose-6-phosphate transaminase (isomerizing): glmS (NLX30_06880), NLX30_16320, glmS (NLX30_17150), glmS (NLX30_20560), glmS (NLX30_32540).
Step 2: D-Glucosamine 6-phosphate <=> alpha-D-Glucosamine 1-phosphate. alpha-D-Glucosamine 1-phosphate <=> D-Glucosamine 6-phosphate (R02060, EC 5.4.2.10). Catalysed by phosphoglucosamine mutase: glmM (NLX30_06700).
Step 3: alpha-D-Glucosamine 1-phosphate => N-Acetyl-alpha-D-glucosamine 1-phosphate. Acetyl-CoA + alpha-D-Glucosamine 1-phosphate <=> CoA + N-Acetyl-alpha-D-glucosamine 1-phosphate (R05332, EC 2.3.1.157). Catalysed by bifunctional UDP-N-acetylglucosamine pyrophosphorylase / glucosamine-1-phosphate N-acetyltransferase: glmU (NLX30_17145).
Step 4: N-Acetyl-alpha-D-glucosamine 1-phosphate => UDP-N-acetyl-alpha-D-glucosamine. UTP + N-Acetyl-alpha-D-glucosamine 1-phosphate <=> Diphosphate + UDP-N-acetyl-alpha-D-glucosamine (R00416, EC 2.7.7.23). Catalysed by bifunctional UDP-N-acetylglucosamine pyrophosphorylase / glucosamine-1-phosphate N-acetyltransferase: glmU.
Step 5: UDP-N-acetyl-alpha-D-glucosamine => UDP-N-acetyl-3-(1-carboxyvinyl)-D-glucosamine. Phosphoenolpyruvate + UDP-N-acetyl-alpha-D-glucosamine <=> UDP-N-acetyl-3-(1-carboxyvinyl)-D-glucosamine + Orthophosphate (R00660, EC 2.5.1.7). Catalysed by UDP-N-acetylglucosamine 1-carboxyvinyltransferase: murA (NLX30_01965), NLX30_30910.
Step 6: UDP-N-acetyl-3-(1-carboxyvinyl)-D-glucosamine => UDP-N-acetylmuramate. UDP-N-acetylmuramate + NAD+ <=> UDP-N-acetyl-3-(1-carboxyvinyl)-D-glucosamine + NADH + H+ (R03191, EC 1.3.1.98). Catalysed by UDP-N-acetylmuramate dehydrogenase: murB (NLX30_14965). Alternatively: UDP-N-acetylmuramate + NADP+ <=> UDP-N-acetyl-3-(1-carboxyvinyl)-D-glucosamine + NADPH + H+ (R03192, EC 1.3.1.98). Catalysed by UDP-N-acetylmuramate dehydrogenase: murB.

## UDP-MurNAc biosynthesis, anhMurNAc => UDP-MurNAc (module M00996, complete in this genome)
Step 1: 1,6-Anhydro-N-acetyl-beta-muramate => N-Acetylmuramic acid 6-phosphate. ATP + 1,6-Anhydro-N-acetyl-beta-muramate + H2O <=> ADP + N-Acetylmuramic acid 6-phosphate (R12755, EC 2.7.1.170). Catalysed by anhydro-N-acetylmuramic acid kinase: NLX30_03280.
Step 2: N-Acetylmuramic acid 6-phosphate => N-Acetylmuramate. N-Acetylmuramic acid 6-phosphate + H2O <=> N-Acetylmuramate + Orthophosphate (R11785, EC 3.1.3.105). Catalysed by N-acetyl-D-muramate 6-phosphate phosphatase: gph (NLX30_05280).
Step 3: N-Acetylmuramate => N-Acetylmuramic acid alpha-1-phosphate. N-Acetylmuramate + ATP <=> N-Acetylmuramic acid alpha-1-phosphate + ADP (R11024, EC 2.7.1.221). Catalysed by N-acetylmuramate 1-kinase: NLX30_15745.
Step 4: N-Acetylmuramic acid alpha-1-phosphate => UDP-N-acetylmuramate. N-Acetylmuramic acid alpha-1-phosphate + UTP <=> UDP-N-acetylmuramate + Diphosphate (R11025, EC 2.7.7.99). Catalysed by N-acetyl-alpha-D-muramate 1-phosphate uridylyltransferase: NLX30_15750.

## UDP-Glc biosynthesis, Glc => UDP-Glc (module M00549, complete in this genome)
Step 1: alpha-D-Glucose => alpha-D-Glucose 6-phosphate. ATP + alpha-D-Glucose <=> ADP + alpha-D-Glucose 6-phosphate (R01786, EC 2.7.1.2). Catalysed by glucokinase: NLX30_04755.
Step 2: alpha-D-Glucose 6-phosphate <=> D-Glucose 1-phosphate. D-Glucose 1-phosphate <=> alpha-D-Glucose 6-phosphate (R00959, EC 5.4.2.2). Catalysed by phosphomannomutase / phosphoglucomutase: NLX30_04395.
Step 3: D-Glucose 1-phosphate <=> UDP-glucose. UTP + D-Glucose 1-phosphate <=> Diphosphate + UDP-glucose (R00289, EC 2.7.7.9). Catalysed by UTP--glucose-1-phosphate uridylyltransferase: galU (NLX30_07750), galU (NLX30_33375).

## GDP-Man biosynthesis, Fru-6P => GDP-Man (module M01000, complete in this genome)
Step 1: D-Fructose 6-phosphate <=> D-Mannose 6-phosphate. D-Mannose 6-phosphate <=> D-Fructose 6-phosphate (R00772, EC 5.3.1.8). Catalysed by mannose-1-phosphate guanylyltransferase / mannose-6-phosphate isomerase: NLX30_03735, NLX30_18405, NLX30_31900.
Step 2: D-Mannose 6-phosphate <=> D-Mannose 1-phosphate (R01818, EC 5.4.2.8). Catalysed by phosphomannomutase / phosphoglucomutase: NLX30_04395.
Step 3: D-Mannose 1-phosphate <=> GDP-mannose. GTP + D-Mannose 1-phosphate <=> Diphosphate + GDP-mannose (R00885, EC 2.7.7.13). Catalysed by mannose-1-phosphate guanylyltransferase / mannose-6-phosphate isomerase: NLX30_03735, NLX30_18405, NLX30_31900.

## UDP-Xyl/L-Ara biosynthesis, UDP-Glc => UDP-Xyl => UDP-L-Ala (module M00997, partly present)
Step 1: UDP-glucose => UDP-glucuronate. UDP-glucose + H2O + 2 NAD+ <=> UDP-glucuronate + 2 NADH + 2 H+ (R00286, EC 1.1.1.22). Catalysed by UDPglucose 6-dehydrogenase: NLX30_05350, NLX30_18395.
Step 2: UDP-glucuronate => UDP-D-xylose. UDP-glucuronate <=> UDP-D-xylose + CO2 (R01384, EC 4.1.1.35). Catalysed by UDP-glucuronate decarboxylase: NLX30_37070.
Step 3: UDP-D-xylose <=> UDP-L-arabinose. Reaction R01473. No gene is listed for this step.

## Further reactions
- UDP-glucose <=> UDP-alpha-D-galactose (R00291, EC 5.1.3.2). Catalysed by UDP-glucose 4-epimerase: galE (NLX30_04375).
- UDP-N-acetyl-alpha-D-glucosamine <=> UDP-N-acetyl-D-mannosamine (R00420, EC 5.1.3.14). Catalysed by UDP-N-acetylglucosamine 2-epimerase (non-hydrolysing): wecB (NLX30_06915), wecB (NLX30_21290).
- Chitin => N-Acetyl-D-glucosamine. Chitin + H2O <=> N-Acetyl-D-glucosamine + Chitin (R01206, EC 3.2.1.14). Catalysed by chitinase: NLX30_09670, NLX30_39190.
- N-Acetyl-D-glucosamine 6-phosphate => D-Glucosamine 6-phosphate. N-Acetyl-D-glucosamine 6-phosphate + H2O <=> D-Glucosamine 6-phosphate + Acetate (R02059, EC 3.5.1.25). Catalysed by N-acetylglucosamine-6-phosphate deacetylase: nagA (NLX30_16325).
- N-Acetyl-D-glucosamine => N-Acetyl-D-glucosamine 6-phosphate. Protein N(pi)-phospho-L-histidine + N-Acetyl-D-glucosamine <=> Protein histidine + N-Acetyl-D-glucosamine 6-phosphate (R05199, EC 2.7.1.193). Catalysed by N-acetylglucosamine PTS system EIICBA or EIICB component: nagE (NLX30_16310).
- N-Acetyl-D-glucosamine => N-Acetyl-alpha-D-glucosamine 1-phosphate. N-Acetyl-D-glucosamine + ATP <=> N-Acetyl-alpha-D-glucosamine 1-phosphate + ADP (R08968, EC 2.7.1.162, 2.7.1.-). Catalysed by N-acetylmuramate 1-kinase: NLX30_15745.
- D-Glucosamine => D-Glucosamine 6-phosphate. ATP + D-Glucosamine <=> ADP + D-Glucosamine 6-phosphate (R01961, EC 2.7.1.8). Catalysed by glucosamine kinase: NLX30_00960.
- Chitin => Chitobiose. Chitin + H2O <=> Chitobiose + Chitin (R02334, EC 3.2.1.14). Catalysed by chitinase: NLX30_09670, NLX30_39190.
- Chitobiose => N-Acetyl-D-glucosamine. Chitobiose + H2O <=> 2 N-Acetyl-D-glucosamine (R00022, EC 3.2.1.52). Catalysed by beta-N-acetylhexosaminidase: nagZ (NLX30_05800); hexosaminidase: NLX30_16305.
- N-Acetylmuramic acid 6-phosphate <=> N-Acetyl-D-glucosamine 6-phosphate. (R)-Lactate + N-Acetyl-D-glucosamine 6-phosphate <=> N-Acetylmuramic acid 6-phosphate + H2O (R08555, EC 4.2.1.126). Catalysed by N-acetylmuramic acid 6-phosphate etherase: murQ (NLX30_37675).
- alpha-D-Glucose 6-phosphate <=> beta-D-Fructose 6-phosphate (R02740, EC 5.3.1.9). Catalysed by glucose-6-phosphate isomerase: pgi (NLX30_11235).
- alpha-D-Glucose 6-phosphate <=> D-Fructose 6-phosphate (R13199, EC 5.3.1.9). Catalysed by glucose-6-phosphate isomerase: pgi.
- D-Glucose 1-phosphate => dTDP-glucose. dTTP + D-Glucose 1-phosphate <=> Diphosphate + dTDP-glucose (R02328, EC 2.7.7.24). Catalysed by glucose-1-phosphate thymidylyltransferase: rfbA (NLX30_04300).
- D-Mannose => D-Mannose 6-phosphate. Protein N(pi)-phospho-L-histidine + D-Mannose <=> Protein histidine + D-Mannose 6-phosphate (R02630, EC 2.7.1.191). Catalysed by mannose PTS system EIIA component: NLX30_16535.
- D-Fructose => D-Fructose 6-phosphate. ATP + D-Fructose <=> ADP + D-Fructose 6-phosphate (R00760, EC 2.7.1.4). Catalysed by fructokinase: NLX30_08245, NLX30_15175, NLX30_17110.

## Modules complete in this genome
- UDP-Glc biosynthesis, Glc => UDP-Glc (M00549)
- UDP-GlcNAc biosynthesis, prokaryotes, Fru-6P => UDP-GlcNAc (M00909)
- UDP-MurNAc biosynthesis, Fru-6P => UDP-MurNAc (M00995)
- UDP-MurNAc biosynthesis, anhMurNAc => UDP-MurNAc (M00996)
- GDP-Man biosynthesis, Fru-6P => GDP-Man (M01000)
